DNA replication in Lactococcus cremoris subsp. cremoris MG1363

Class: Genetic information processing. Proteins placed by automatic annotation (unreviewed entries).

Member: ribonucleoside-diphosphate reductase (EC 1.17.4.1). Genes: nrdE (llmg_1543, A2RLF1), nrdF (llmg_1544, A2RLF2)
  a 2'-deoxyribonucleoside 5'-diphosphate + [thioredoxin]-disulfide + H2O = a ribonucleoside 5'-diphosphate + [thioredoxin]-dithiol [RHEA:23252]
